IMP biosynthesis via salvage pathway in Ardeotis kori

Class: Purine metabolism. Proteins placed by automatic annotation (unreviewed entries).

Sub-pathway: IMP from hypoxanthine
Step 1 of 1: hypoxanthine phosphoribosyltransferase (EC 2.4.2.8). Genes: Hprt1_1 (ARDKOR_R13093, A0A7K8KRR6)
  IMP + diphosphate = hypoxanthine + 5-phospho-alpha-D-ribose 1-diphosphate [RHEA:17973]
  GMP + diphosphate = guanine + 5-phospho-alpha-D-ribose 1-diphosphate [RHEA:25424]

Not placed at a step:
Other members. Genes: Ampd1 (ARDKOR_R01627, A0A7K8L2P6), Ampd3 (ARDKOR_R01115, A0A7K8L5S5)
